Pathway: Lysine biosynthesis - Agromyces endophyticus
KEGG pathway aeg00300
Organism: Agromyces endophyticus (Prokaryotes > Bacteria > Actinomycetota > Agromyces)
Derived from the reference map by orthology, which does not show that the pathway is active here.
Only part of this genome's gene assignments is listed here.
Class: Metabolism > Amino acid metabolism

Reactions:
- (2S,4S)-4-Hydroxy-2,3,4,5-tetrahydrodipicolinate => 2,3,4,5-Tetrahydrodipicolinate. 2,3,4,5-Tetrahydrodipicolinate + NAD+ + H2O <=> (2S,4S)-4-Hydroxy-2,3,4,5-tetrahydrodipicolinate + NADH + H+ (R04198, EC 1.17.1.8). Catalysed by 4-hydroxy-tetrahydrodipicolinate reductase: dapB (MUN74_01180).
- (2S,4S)-4-Hydroxy-2,3,4,5-tetrahydrodipicolinate => 2,3,4,5-Tetrahydrodipicolinate. 2,3,4,5-Tetrahydrodipicolinate + NADP+ + H2O <=> (2S,4S)-4-Hydroxy-2,3,4,5-tetrahydrodipicolinate + NADPH + H+ (R04199, EC 1.17.1.8). Catalysed by 4-hydroxy-tetrahydrodipicolinate reductase: dapB.
- LL-2,6-Diaminoheptanedioate <=> meso-2,6-Diaminoheptanedioate (R02735, EC 5.1.1.7). Catalysed by diaminopimelate epimerase: dapF (MUN74_01065).
- 2,3,4,5-Tetrahydrodipicolinate => N-Succinyl-2-L-amino-6-oxoheptanedioate. Succinyl-CoA + 2,3,4,5-Tetrahydrodipicolinate + H2O <=> CoA + N-Succinyl-2-L-amino-6-oxoheptanedioate (R04365, EC 2.3.1.117). Catalysed by 2,3,4,5-tetrahydropyridine-2,6-dicarboxylate N-succinyltransferase: dapD (MUN74_15410).
